LPS lipid A biosynthesis in Domibacillus antri

Class: Bacterial outer membrane biogenesis. Proteins placed by automatic annotation (unreviewed entries).

Member: UDP-N-acetylglucosamine diphosphorylase (EC 2.7.7.23); glucosamine-1-phosphate N-acetyltransferase (EC 2.3.1.157). Genes: glmU (BTO30_00150, A0A1Q8QAC6)
  N-acetyl-alpha-D-glucosamine 1-phosphate + UTP + H(+) = UDP-N-acetyl-alpha-D-glucosamine + diphosphate [RHEA:13509]
  alpha-D-glucosamine 1-phosphate + acetyl-CoA = N-acetyl-alpha-D-glucosamine 1-phosphate + CoA + H(+) [RHEA:13725]
